Pathway: Hormone signaling - Volvox carteri f. nagariensis
KEGG pathway vcn04081
Organism: Volvox carteri f. nagariensis (Eukaryotes > Plants > Green algae > Chlorophyceae)
Derived from the reference map by orthology, which does not show that the pathway is active here.
Class: Environmental Information Processing > Signaling molecules and interaction

Interactions and regulation (reference wiring, genes placed by orthology)
Key: -> activation, -| inhibition, => induced expression, =| repressed expression, --- binding, -+- dissociation, ..> indirect effect, -/- lost interaction, ... state change.
3',5'-Cyclic GMP -> VOLCADRAFT_81219 [PRKG2]/VOLCADRAFT_97912 [PRKG2]
3',5'-Cyclic AMP -> VOLCADRAFT_45332 [PKA]/VOLCADRAFT_81085 [PKA]

Genes
VOLCADRAFT_45332: hypothetical protein [K04345; EC 2.7.11.11]
VOLCADRAFT_81085: hypothetical protein [K04345; EC 2.7.11.11]
VOLCADRAFT_81219: hypothetical protein [K19477; EC 2.7.11.12]
VOLCADRAFT_97912: hypothetical protein [K19477; EC 2.7.11.12]
fox1 (VOLCADRAFT_103552): multicopper ferroxidase [K14735; EC 1.16.3.1]
VOLCADRAFT_95860: hypothetical protein [K14735; EC 1.16.3.1]
VOLCADRAFT_105620: hypothetical protein [K07297]
VOLCADRAFT_43835: hypothetical protein [K07297]
VOLCADRAFT_98605: hypothetical protein [K07297]
